Galactose metabolism in Beijerinckia indica subsp. indica ATCC 9039

Class: Carbohydrate metabolism. Proteins placed by automatic annotation (unreviewed entries).

Member: UDP-glucose 4-epimerase (EC 5.1.3.2). Genes: Bind_1866 (B2IDQ4)
  UDP-alpha-D-glucose = UDP-alpha-D-galactose [RHEA:22168]
